Pathway: ABC transporters - Sodalis endosymbiont of Henestaris halophilus
KEGG pathway seny02010
Organism: Sodalis endosymbiont of Henestaris halophilus (Prokaryotes > Bacteria > Enterobacteria > Sodalis)
Derived from the reference map by orthology, which does not show that the pathway is active here.
Only part of this genome's gene assignments is listed here.
Class: Environmental Information Processing > Membrane transport

The ATP-binding cassette (ABC) transporters form one of the largest known protein families, and are widespread in bacteria, archaea, and eukaryotes. They couple ATP hydrolysis to active transport of a wide variety of substrates such as ions, sugars, lipids, sterols, peptides, proteins, and drugs. The structure of a prokaryotic ABC transporter usually consists of three components; typically two integral membrane proteins each having six transmembrane segments, two peripheral proteins that bind and hydrolyze ATP, and a periplasmic (or lipoprotein) substrate-binding protein. Many of the genes for the three components form operons as in fact observed in many bacterial and archaeal genomes. On the other hand, in a typical eukaryotic ABC transporter, the membrane spanning protein and the ATP-binding protein are fused, forming a multi-domain protein with the membrane-spanning domain (MSD) and the nucleotide-binding domain (NBD).

Interactions and regulation (reference wiring, genes placed by orthology):
Lipoprotein is linked to the complex of lolD + lolE/lolC (relation type not given).
Lipopolysaccharide is linked to the complex of lptB + lptG + lptF (relation type not given).
Zinc cation is linked to the complex of znuC + znuB + znuA (relation type not given).

Genes:
lptB (HBA_0834): lipopolysaccharide export system ATP-binding protein [K06861; EC 7.5.2.5]
lptF (HBA_0856): lipopolysaccharide export system permease protein [K07091]
lolE (HBA_0732): lipoprotein-releasing system permease protein [K09808]
lolC (HBA_0734): lipoprotein-releasing system permease protein [K09808]
lolD (HBA_0733): lipoprotein-releasing system ATP-binding protein [K09810; EC 7.6.2.-]
znuA (HBA_0173): zinc transport system substrate-binding protein [K09815]
znuB (HBA_0175): zinc transport system permease protein [K09816]
znuC (HBA_0174): zinc transport system ATP-binding protein [K09817; EC 7.2.2.20]
msbA (HBA_0917): ATP-binding cassette, subfamily B, bacterial MsbA [K11085; EC 7.5.2.6]
lptG (HBA_0857): lipopolysaccharide export system permease protein [K11720]
cydC (HBA_0935): ATP-binding cassette, subfamily C, bacterial CydC [K16012]
cydD (HBA_0934): ATP-binding cassette, subfamily C, bacterial CydD [K16013]
mdlA (HBA_0221): ATP-binding cassette, subfamily B, multidrug efflux pump [K18889]
mdlB (HBA_0220): ATP-binding cassette, subfamily B, multidrug efflux pump [K18890]
